Fatty acid activation in Segniliparus rotundus DSM 44985
Subsystem of EMBL GEMs Segniliparus rotundus DSM 44985, a genome-scale metabolic model of Segniliparus rotundus DSM 44985. It holds 6 reactions and 6 genes.
The model file names no subsystems; reactions are grouped by the subsystem or pathway that their identifiers have in BiGG, VMH, KEGG or MetaCyc, so a group may be only a fragment of its pathway.

reaction | equation | compartment | EC | gene rule | PMID
Fatty acid  CoA ligase  hexadecanoate | ATP + Coenzyme A + Hexadecanoate (n-C16:0) → AMP + Palmitoyl-CoA (n-C16:0CoA) + Diphosphate | cytosol | 6.2.1.3 | WP_013137412.1 or WP_013138593.1 or WP_013138980.1 or WP_049773381.1 or WP_083777849.1 | -
Fatty acid  CoA ligase  hexadecenoate | ATP + Coenzyme A + Hexadecenoate (n-C16:1) → AMP + Hexadecenoyl-CoA (n-C16:1CoA) + Diphosphate | cytosol | - | WP_013137412.1 or WP_049773381.1 or WP_083777849.1 | -
Fatty acid  CoA ligase  octadecanoate | ATP + Coenzyme A + Octadecanoate (n-C18:0) → AMP + Diphosphate + Stearoyl-CoA (n-C18:0CoA) | cytosol | 6.2.1.3 | WP_049773381.1 or WP_083777849.1 | -
Fatty acid  CoA ligase  octadecenoate | ATP + Coenzyme A + Octadecenoate (n-C18:1) → AMP + Octadecenoyl-CoA (n-C18:1CoA) + Diphosphate | cytosol | - | WP_013137412.1 or WP_013138964.1 or WP_049773381.1 or WP_083777849.1 | -
Fatty-acid--CoA ligase | ATP + Coenzyme A + Arachidic acid → AMP + Diphosphate + Arachidyl coenzyme A | cytosol | - | WP_049773381.1 or WP_083777849.1 | -
Fatty-acid--CoA ligase (octanoate) | ATP + Coenzyme A + Octanoate (n-C8:0) → AMP + Octanoyl-CoA (n-C8:0CoA) + Diphosphate | cytosol | 6.2.1.3 | WP_013138593.1 or WP_049773381.1 or WP_083777849.1 | -

Genes: WP_013137412.1, WP_013138593.1, WP_013138980.1, WP_049773381.1, WP_083777849.1, WP_013138964.1